Carbohydrate metabolism > nucleotide sugar biosynthesis > UDP-N-acetylglucosamine biosynthesis > salvage biosynthesis
Erigeron canadensis, MapMan bin assignment (PLAZA 5.0)

Identifier: 3.13.9.2
Parent bin: Carbohydrate metabolism > nucleotide sugar biosynthesis > UDP-N-acetylglucosamine biosynthesis
Child terms with annotated genes: Carbohydrate metabolism > nucleotide sugar biosynthesis > UDP-N-acetylglucosamine biosynthesis > salvage biosynthesis > N-acetylglucosamine kinase (1)

Carbohydrate metabolism > nucleotide sugar biosynthesis > UDP-N-acetylglucosamine biosynthesis > salvage biosynthesis > N-acetylglucosamine kinase (1):
ECA248G0068
